Hydrogenophaga_aromaticivorans_glc_nh3 (FreilichLab/Supplementary_methanogenesis): Fatty acid biosynthesis
Organism: Hydrogenophaga aromaticivorans
28 reactions and 27 genes.
The model file names no subsystems; reactions are grouped by the subsystem or pathway that their identifiers have in BiGG, VMH, KEGG or MetaCyc, so a group may be only a fragment of its pathway.

1. (3R)-3-Hydroxydecanoyl-[acyl-carrier-protein]:NADP+ oxidoreductase, EC 1.1.1.100, 2.3.1.85, 2.3.1.86
   (R)-3-Hydroxydecanoyl-[acyl-carrier protein] + NADP <-> H+ + 3-oxodecanoyl-acp + NADPH  (cytosol_0)
   Genes: fig_6666666_941697_peg_3770

2. Hexanoyl acyl carrier protein malonyl CoA C acyltransferasedecarboxylating oxoacyl and enoyl reducing, EC 1.3.1.9, 2.3.1.86
   (2E)-Hexenoyl-[acp] + H+ + NADH -> Hexanoyl-ACP + NAD  (cytosol_0)
   Genes: fig_6666666_941697_peg_1108

3. hexanoyl acyl carrier protein malonyl acyl carrier protein C acyltransferase decarboxylating, EC 2.3.1.179, 2.3.1.180, 2.3.1.41
   Hexanoyl-ACP + H+ + Malonyl-acyl-carrierprotein- -> CO2 + 3-oxooctanoyl-acp + ACP  (cytosol_0)
   Genes: fig_6666666_941697_peg_2128 and fig_6666666_941697_peg_2132 and fig_6666666_941697_peg_1916

4. (3R)-3-Hydroxyoctanoyl-[acyl-carrier-protein]:NADP+ oxidoreductase, EC 1.1.1.100, 2.3.1.85, 2.3.1.86
   (R)-3-Hydroxyoctanoyl-[acyl-carrier protein] + NADP <-> H+ + 3-oxooctanoyl-acp + NADPH  (cytosol_0)
   Genes: fig_6666666_941697_peg_3770

5. Malonyl CoA acyl carrier protein S malonyltransferase, EC 2.3.1.39, 2.3.1.85, 2.3.1.86
   Malonyl-CoA + ACP <-> Malonyl-acyl-carrierprotein- + CoA  (cytosol_0)
   Genes: fig_6666666_941697_peg_2129

6. Octanoyl acyl carrier protein malonyl acyl carrier protein C acyltransferase decarboxylating, EC 2.3.1.179, 2.3.1.180, 2.3.1.41
   Octanoyl-ACP + H+ + Malonyl-acyl-carrierprotein- -> CO2 + ACP + 3-oxodecanoyl-acp  (cytosol_0)
   Genes: fig_6666666_941697_peg_2128 and fig_6666666_941697_peg_2132 and fig_6666666_941697_peg_1916

7. acetyl-CoA:[acyl-carrier-protein] S-acetyltransferase, EC 2.3.1.179, 2.3.1.180, 2.3.1.38
   Acetyl-CoA + ACP <-> Acetyl-ACP + CoA  (cytosol_0)
   Genes: fig_6666666_941697_peg_2128 and fig_6666666_941697_peg_2132 and fig_6666666_941697_peg_1916

8. Acyl acyl carrier protein malonyl acyl carrier protein C acyltransferase decarboxylating, EC 2.3.1.179, 2.3.1.180, 2.3.1.41
   Acetyl-ACP + H+ + Malonyl-acyl-carrierprotein- -> CO2 + Acetoacetyl-ACP + ACP  (cytosol_0)
   Genes: fig_6666666_941697_peg_2128 and fig_6666666_941697_peg_2132 and fig_6666666_941697_peg_1916

9. (3R)-3-Hydroxybutanoyl-[acyl-carrier protein]:NADP+ oxidoreductase, EC 1.1.1.100, 2.3.1.85, 2.3.1.86
   (R)-3-Hydroxybutanoyl-[acyl-carrier protein] + NADP <-> H+ + Acetoacetyl-ACP + NADPH  (cytosol_0)
   Genes: fig_6666666_941697_peg_3770

10. fatty-acyl-ACP hydrolase, EC 3.1.2.-, 3.1.2.14
   Octanoyl-ACP + H2O <-> H+ + ACP + octanoate  (cytosol_0)
   Genes: fig_6666666_941697_peg_2857

11. Acyl carrier protein acetyltransferase
   hexadecanoyl-acp + CoA <-> Palmitoyl-CoA + ACP  (cytosol_0)
   Genes: fig_6666666_941697_peg_2129

12. fatty-acyl-ACP hydrolase, EC 3.1.2.-, 3.1.2.14
   Decanoyl-ACP + H2O <-> Decanoate + H+ + ACP  (cytosol_0)
   Genes: fig_6666666_941697_peg_2857

13. butyryl acyl carrier protein malonyl acyl carrier protein C acyltransferase decarboxylating, EC 2.3.1.179, 2.3.1.180, 2.3.1.41
   H+ + Malonyl-acyl-carrierprotein- + Butyryl-ACP -> 3-Oxohexanoyl-[acp] + CO2 + ACP  (cytosol_0)
   Genes: fig_6666666_941697_peg_2128 and fig_6666666_941697_peg_2132 and fig_6666666_941697_peg_1916

14. (3R)-3-Hydroxyhexanoyl-[acyl-carrier-protein]:NADP+ oxidoreductase, EC 1.1.1.100, 2.3.1.85, 2.3.1.86
   NADP + D-3-Hydroxyhexanoyl-[acp] <-> 3-Oxohexanoyl-[acp] + H+ + NADPH  (cytosol_0)
   Genes: fig_6666666_941697_peg_3770

15. Decanoyl acyl carrier protein malonyl acyl carrier protein C acyltransferase decarboxylating, EC 2.3.1.179, 2.3.1.180, 2.3.1.41
   H+ + Malonyl-acyl-carrierprotein- + Decanoyl-ACP -> CO2 + 3-oxododecanoyl-acp + ACP  (cytosol_0)
   Genes: fig_6666666_941697_peg_2128 and fig_6666666_941697_peg_2132 and fig_6666666_941697_peg_1916

16. (3R)-3-Hydroxydodecanoyl-[acyl-carrier-protein]:NADP+ oxidoreductase, EC 1.1.1.100, 2.3.1.85, 2.3.1.86
   NADP + D-3-Hydroxydodecanoyl-[acp] <-> H+ + 3-oxododecanoyl-acp + NADPH  (cytosol_0)
   Genes: fig_6666666_941697_peg_3770

17. dodecanoyl acyl carrier protein malonyl acyl carrier protein C acyltransferase decarboxylating, EC 2.3.1.179, 2.3.1.180, 2.3.1.41
   Dodecanoyl-ACP + H+ + Malonyl-acyl-carrierprotein- -> CO2 + 3-oxotetradecanoyl-acp + ACP  (cytosol_0)
   Genes: fig_6666666_941697_peg_2128 and fig_6666666_941697_peg_2132 and fig_6666666_941697_peg_1916

18. 3R 3 Hydroxytetradecanoyl acyl carrier protein NADP plus oxidoreductase, EC 1.1.1.100, 2.3.1.85, 2.3.1.86
   HMA + NADP <-> H+ + 3-oxotetradecanoyl-acp + NADPH  (cytosol_0)
   Genes: fig_6666666_941697_peg_3770

19. Tetradecanoyl acyl carrier protein malonyl acyl carrier protein C acyltransferase decarboxylating, EC 2.3.1.179, 2.3.1.180, 2.3.1.41
   H+ + Malonyl-acyl-carrierprotein- + Myristoyl-ACP -> CO2 + 3-oxohexadecanoyl-acp + ACP  (cytosol_0)
   Genes: fig_6666666_941697_peg_2128 and fig_6666666_941697_peg_2132 and fig_6666666_941697_peg_1916

20. (3R)-3-Hydroxypalmitoyl-[acyl-carrier-protein]:NADP+ oxidoreductase, EC 1.1.1.100, 2.3.1.85, 2.3.1.86
   R-3-hydroxypalmitoyl-acyl-carrierprotein- + NADP <-> H+ + 3-oxohexadecanoyl-acp + NADPH  (cytosol_0)
   Genes: fig_6666666_941697_peg_3770

21. Tetradecanoyl acyl carrier protein malonyl CoA C acyltransferasedecarboxylating oxoacyl and enoyl reducing, EC 1.3.1.9, 2.3.1.86
   H+ + NADH + (2E)-Tetradecenoyl-[acp] -> Myristoyl-ACP + NAD  (cytosol_0)
   Genes: fig_6666666_941697_peg_1108

22. Palmitate:CoA ligase (AMP-forming), EC 6.2.1.3
   H+ + Palmitate + CoA + ATP -> AMP + Palmitoyl-CoA + PPi  (cytosol_0)
   Genes: fig_6666666_941697_peg_3989 or fig_6666666_941697_peg_1723 or fig_6666666_941697_peg_2688 or fig_6666666_941697_peg_1427 or fig_6666666_941697_peg_3529 or fig_6666666_941697_peg_4406 or fig_6666666_941697_peg_771 or fig_6666666_941697_peg_374 or fig_6666666_941697_peg_223 or fig_6666666_941697_peg_189 or fig_6666666_941697_peg_5274 or fig_6666666_941697_peg_1480 or fig_6666666_941697_peg_5084 or fig_6666666_941697_peg_4114 or fig_6666666_941697_peg_1483 or fig_6666666_941697_peg_1411 or fig_6666666_941697_peg_1397 or fig_6666666_941697_peg_2861 or fig_6666666_941697_peg_4124 or fig_6666666_941697_peg_2673

23. Octanoyl acyl carrier protein malonyl CoA C acyltransferasedecarboxylating oxoacyl and enoyl reducing, EC 1.3.1.9, 2.3.1.86
   H+ + (2E)-Octenoyl-[acp] + NADH -> Octanoyl-ACP + NAD  (cytosol_0)
   Genes: fig_6666666_941697_peg_1108

24. Butyryl acyl carrier protein malonyl CoA C acyltransferasedecarboxylating oxoacyl and enoyl reducing, EC 1.3.1.9, 2.3.1.86
   H+ + NADH + But-2-enoyl-[acyl-carrier protein] -> Butyryl-ACP + NAD  (cytosol_0)
   Genes: fig_6666666_941697_peg_1108

25. Hexadecanoyl acyl carrier protein malonyl CoA C acyltransferasedecarboxylating oxoacyl and enoyl reducing, EC 1.3.1.9, 2.3.1.86
   H+ + NADH + (2E)-Hexadecenoyl-[acp] -> hexadecanoyl-acp + NAD  (cytosol_0)
   Genes: fig_6666666_941697_peg_1108

26. Dodecanoyl acyl carrier protein malonyl CoA C acyltransferasedecarboxylating oxoacyl and enoyl reducing, EC 1.3.1.9, 2.3.1.86
   H+ + (2E)-Dodecenoyl-[acp] + NADH -> Dodecanoyl-ACP + NAD  (cytosol_0)
   Genes: fig_6666666_941697_peg_1108

27. Decanoyl acyl carrier protein malonyl CoA C acyltransferasedecarboxylating oxoacyl and enoyl reducing, EC 1.3.1.9, 2.3.1.86
   H+ + NADH + (2E)-Decenoyl-[acp] -> Decanoyl-ACP + NAD  (cytosol_0)
   Genes: fig_6666666_941697_peg_1108

28. rxn07579, EC 1.3.1.-, 1.3.1.9
   (2E)-Octadecenoyl-[acp] + H+ + NADH <-> NAD + Stearoyl-[acyl-carrier protein]  (cytosol_0)
   Genes: fig_6666666_941697_peg_1108